L-proline degradation into L-glutamate in Camponotus floridanus

Class: Amino-acid degradation. Proteins placed by automatic annotation (unreviewed entries).

Sub-pathway: L-glutamate from L-proline
Step 2 of 2: L-glutamate gamma-semialdehyde dehydrogenase (EC 1.2.1.88). Genes: EAG_03495 (E2ACC8)
  L-glutamate 5-semialdehyde + NAD(+) + H2O = L-glutamate + NADH + 2 H(+) [RHEA:30235]
